D-Glutamine and D-glutamate metabolism in Brachybacterium epidermidis
Subsystem of 2781983.3 (emmamglass/ProbioticsAndWomensHealth), a genome-scale metabolic model of Brachybacterium epidermidis. It holds 4 reactions and 5 genes.
The model file names no subsystems; reactions are grouped by the subsystem or pathway that their identifiers have in BiGG, VMH, KEGG or MetaCyc, so a group may be only a fragment of its pathway.
The model names genes by KEGG entries, such as ndk:I601_2734. These are probably homologs, not this organism's own genes.

1. UDP-N-acetylmuramate:L-alanine ligase (ADP-forming) (rxn02286_c), EC 6.3.2.8
   ATP + L-Alanine + UDP-MurNAc => UDP-N-acetylmuramoyl-L-alanine + ADP + Phosphate + H+  (cytosol)
   Genes: ndk:I601_2734 or bgg:CFK41_11485

2. UDP-N-acetylmuramoyl-L-alanine:D-glutamate ligase(ADP-forming) (rxn02008_c), EC 6.3.2.9
   D-Glutamate + UDP-N-acetylmuramoyl-L-alanine + ATP => UDP-N-acetylmuramoyl-L-alanyl-D-glutamate + ADP + Phosphate + H+  (cytosol)
   Genes: bgg:CFK41_11500

3. D-Glutamine amidohydrolase (rxn01153_c), EC 3.5.1.2, 3.5.1.35, 3.5.1.38
   D-Glutamine + H2O => NH3 + D-Glutamate  (cytosol)
   Genes: bgg:CFK41_13540

4. Glutamate Racemase (rxn00193_c), EC 5.1.1.3
   L-Glutamate <=> D-Glutamate  (cytosol)
   Genes: brx:BH708_06185